# hormone metabolism > brassinosteroid > synthesis-degradation > BRs > CPD

Organism: Physcomitrium patens
Source: MapMan bin assignment (MapMan 3, cosmoss V1.6)

Genes assigned to this bin (8):
Pp1s24_262V6.1 Pp1s281_82V6.1 Pp1s281_82V6.2 Pp1s281_82V6.3 Pp1s281_82V6.4 Pp1s281_82V6.5 Pp1s281_82V6.6 Pp1s83_58V6.1

Identifier: 17.3.1.1.3
Parent bin: hormone metabolism > brassinosteroid > synthesis-degradation > BRs
